# Cationic antimicrobial peptide (CAMP) resistance - Nitrosococcus oceani
KEGG pathway noc01503
Organism: Nitrosococcus oceani (Prokaryotes > Bacteria > other Gammaproteobacteria > Nitrosococcus)
The steps and any description are KEGG's general ones. This genome's genes are matched to them by orthology.
Class: Human Diseases > Drug resistance: antimicrobial

Interactions and regulation (reference wiring, genes placed by orthology)
  Noc_1129 [acrA]/Noc_0200 [acrA]/Noc_1992 [acrA] binds Noc_0201 [acrB]/Noc_1130 [acrB].
  The complex of Noc_1129 [acrA]/Noc_0200 [acrA]/Noc_1992 [acrA] + Noc_0201 [acrB]/Noc_1130 [acrB] binds Noc_2616 [tolC].
  Noc_0819 [lpxA]/Noc_1752 [lpxA] activates KDO2-lipid A.

Genes
  Noc_0337: N-acetylmuramoyl-L-alanine amidase [K01448; EC 3.5.1.28]
  Noc_2139: Peptidase S1C, Do [K04771; EC 3.4.21.107]
  Noc_2462: Peptidase S1C, Do [K04771; EC 3.4.21.107]
  Noc_0551: DSBA oxidoreductase [K03673; EC 1.8.4.15]
  Noc_1129: Secretion protein HlyD [K03585]
  Noc_0200: Secretion protein HlyD [K03585]
  Noc_1992: Secretion protein HlyD [K03585]
  Noc_0201: Acriflavin resistance protein [K18138]
  Noc_1130: Hydrophobe/amphiphile efflux-1 HAE1 [K18138]
  Noc_2616: Type I secretion outer membrane protein, TolC [K12340]
  Noc_0819: acyl-[acyl-carrier-protein]--UDP-N-acetylglucosamine O-acyltransferase [K00677; EC 2.3.1.129]
  Noc_1752: acyl-[acyl-carrier-protein]--UDP-N-acetylglucosamine O-acyltransferase [K00677; EC 2.3.1.129]
